Organism: Gibbsiella quercinecans FRB97, genome GCF_002291425.1 (Gammaproteobacteria); 11 of 11 orthologous groups of one pathway present.

- IlvA, Threonine deaminase (COG1171; EC 4.3.1.19): AWC35_RS02135 (WP_095844823.1, 398 aa), AWC35_RS11660 (WP_095846481.1, 323 aa), AWC35_RS12745 (WP_095846660.1, 514 aa), AWC35_RS18350 (WP_095847639.1, 396 aa)
- IlvB, Acetolactate synthase large subunit (COG0028; EC 2.2.1.6): AWC35_RS03405 (WP_095845038.1, 557 aa), AWC35_RS08875 (WP_095845999.1, 572 aa), AWC35_RS08945 (WP_095846012.1, 564 aa), AWC35_RS12725 (WP_095846656.1, 548 aa), AWC35_RS19460 (WP_095847835.1, 561 aa), AWC35_RS20630 (WP_095848036.1, 573 aa)
- IlvH, Acetolactate synthase small subunit (COG0440; EC 2.2.1.6): AWC35_RS08870 (WP_165907028.1, 163 aa), AWC35_RS08950 (WP_095846013.1, 97 aa)
- IlvC, Ketol-acid reductoisomerase (COG0059; EC 1.1.1.86): AWC35_RS12760 (WP_095846662.1, 491 aa)
- IlvD, Dihydroxyacid dehydratase (COG0129; EC 4.2.1.9): AWC35_RS02355 (WP_095844862.1, 581 aa), AWC35_RS12740 (WP_095846659.1, 616 aa), AWC35_RS13825 (WP_095849031.1, 604 aa)
- LeuA, Isopropylmalate synthase (COG0119; EC 2.3.3.13): AWC35_RS01620 (WP_095844738.1, 305 aa), AWC35_RS08890 (WP_095846002.1, 524 aa)
- LeuC, 3-isopropylmalate dehydratase large subunit (COG0065; EC 4.2.1.33): AWC35_RS08900 (WP_095846004.1, 466 aa)
- LeuD, 3-isopropylmalate dehydratase small subunit (COG0066; EC 4.2.1.33): AWC35_RS08905 (WP_095846005.1, 200 aa)
- IlvE, Branched-chain amino acid aminotransferase (COG0115; EC 2.6.1.42): AWC35_RS01135 (WP_095844652.1, 265 aa), AWC35_RS12735 (WP_095846658.1, 308 aa), AWC35_RS21465 (WP_095848179.1, 293 aa), AWC35_RS21925 (WP_095848256.1, 284 aa)
- AspB, Alanine aminotransferase (COG0436; EC 2.6.1.2): AWC35_RS05125 (WP_095845347.1, 384 aa), AWC35_RS07955 (WP_095845840.1, 386 aa), AWC35_RS18380 (WP_095847645.1, 401 aa), AWC35_RS19735 (WP_095847877.1, 413 aa), AWC35_RS20295 (WP_095847974.1, 405 aa), AWC35_RS24410 (WP_095848685.1, 402 aa), AWC35_RS24645 (WP_095848720.1, 402 aa)
- TyrB, Aromatic amino acid transferase (COG1448; EC 2.6.1.57): AWC35_RS14095 (WP_095846890.1, 397 aa), AWC35_RS20855 (WP_095848076.1, 396 aa)

Pathway or system: Isoleucine, leucine, valine biosynthesis.
